Aminoacyl-tRNA biosynthesis - Janthinobacterium rivuli
KEGG pathway jri00970
Organism: Janthinobacterium rivuli (Prokaryotes > Bacteria > Betaproteobacteria > Janthinobacterium)
Genes are placed on KEGG's reference pathway by orthology. The organism may not use every step.
Class: Genetic Information Processing > Translation

Reactions:
  L-Tyrosine => L-Tyrosyl-tRNA(Tyr). ATP + L-Tyrosine + tRNA(Tyr) <=> AMP + Diphosphate + L-Tyrosyl-tRNA(Tyr) (R02918, EC 6.1.1.1). Catalysed by tyrosyl-tRNA synthetase: tyrS (P9875_05020).
  L-Alanine => L-Alanyl-tRNA. ATP + L-Alanine + tRNA(Ala) <=> AMP + Diphosphate + L-Alanyl-tRNA (R03038, EC 6.1.1.7). Catalysed by alanyl-tRNA synthetase: alaS (P9875_07285).
  L-Arginine => L-Arginyl-tRNA(Arg). ATP + L-Arginine + tRNA(Arg) <=> AMP + Diphosphate + L-Arginyl-tRNA(Arg) (R03646, EC 6.1.1.19). Catalysed by arginyl-tRNA synthetase: argS (P9875_04820).
  L-Asparaginyl-tRNA(Asn) => L-Aspartyl-tRNA(Asn). L-Asparaginyl-tRNA(Asn) + L-Glutamate + Orthophosphate + ADP <=> L-Aspartyl-tRNA(Asn) + L-Glutamine + ATP + H2O (R04212, EC 6.3.5.6). Catalysed by aspartyl-tRNA(Asn)/glutamyl-tRNA(Gln) amidotransferase subunit A: P9875_06290; aspartyl-tRNA(Asn)/glutamyl-tRNA(Gln) amidotransferase subunit B: gatB (P9875_04745); aspartyl-tRNA(Asn)/glutamyl-tRNA(Gln) amidotransferase subunit C: gatC (P9875_04755).
  L-Cysteine => L-Cysteinyl-tRNA(Cys). ATP + L-Cysteine + tRNA(Cys) <=> AMP + Diphosphate + L-Cysteinyl-tRNA(Cys) (R03650, EC 6.1.1.16). Catalysed by cysteinyl-tRNA synthetase: cysS (P9875_11290), cysS (P9875_11705).
  L-Glutamine => Glutaminyl-tRNA. ATP + L-Glutamine + tRNA(Gln) <=> AMP + Diphosphate + Glutaminyl-tRNA (R03652, EC 6.1.1.18). Catalysed by glutaminyl-tRNA synthetase: P9875_07215.
  Glutaminyl-tRNA => L-Glutamyl-tRNA(Gln). Glutaminyl-tRNA + L-Glutamate + Orthophosphate + ADP <=> L-Glutamyl-tRNA(Gln) + L-Glutamine + ATP + H2O (R03905, EC 6.3.5.7). Catalysed by aspartyl-tRNA(Asn)/glutamyl-tRNA(Gln) amidotransferase subunit A: P9875_06290; aspartyl-tRNA(Asn)/glutamyl-tRNA(Gln) amidotransferase subunit B: gatB; aspartyl-tRNA(Asn)/glutamyl-tRNA(Gln) amidotransferase subunit C: gatC.
  Glycine => Glycyl-tRNA(Gly). ATP + Glycine + tRNA(Gly) <=> AMP + Diphosphate + Glycyl-tRNA(Gly) (R03654, EC 6.1.1.14). Catalysed by glycyl-tRNA synthetase alpha chain: glyQ (P9875_25915); glycyl-tRNA synthetase beta chain: glyS (P9875_25920).
  L-Histidine => L-Histidyl-tRNA(His). ATP + L-Histidine + tRNA(His) <=> AMP + Diphosphate + L-Histidyl-tRNA(His) (R03655, EC 6.1.1.21). Catalysed by histidyl-tRNA synthetase: hisS (P9875_21970).
  L-Isoleucine => L-Isoleucyl-tRNA(Ile). ATP + L-Isoleucine + tRNA(Ile) <=> AMP + Diphosphate + L-Isoleucyl-tRNA(Ile) (R03656, EC 6.1.1.5). Catalysed by isoleucyl-tRNA synthetase: ileS (P9875_24160).
  L-Leucine => L-Leucyl-tRNA. ATP + L-Leucine + tRNA(Leu) <=> AMP + Diphosphate + L-Leucyl-tRNA (R03657, EC 6.1.1.4). Catalysed by leucyl-tRNA synthetase: leuS (P9875_27860).
  L-Lysine => L-Lysyl-tRNA. ATP + L-Lysine + tRNA(Lys) <=> AMP + Diphosphate + L-Lysyl-tRNA (R03658, EC 6.1.1.6). Catalysed by lysyl-tRNA synthetase, class II: lysS (P9875_18315).
  L-Methionine => L-Methionyl-tRNA. ATP + L-Methionine + tRNA(Met) <=> AMP + Diphosphate + L-Methionyl-tRNA (R03659, EC 6.1.1.10). Catalysed by methionyl-tRNA synthetase: metG (P9875_11165).
  L-Methionyl-tRNA + 10-Formyltetrahydrofolate <=> Tetrahydrofolate + N-Formylmethionyl-tRNA (R03940, EC 2.1.2.9). Catalysed by methionyl-tRNA formyltransferase: fmt (P9875_04890), P9875_22605.
  L-Phenylalanine => L-Phenylalanyl-tRNA(Phe). ATP + L-Phenylalanine + tRNA(Phe) <=> AMP + Diphosphate + L-Phenylalanyl-tRNA(Phe) (R03660, EC 6.1.1.20). Catalysed by phenylalanyl-tRNA synthetase alpha chain: pheS (P9875_19380); phenylalanyl-tRNA synthetase beta chain: pheT (P9875_19375).
  L-Proline => L-Prolyl-tRNA(Pro). ATP + L-Proline + tRNA(Pro) <=> AMP + Diphosphate + L-Prolyl-tRNA(Pro) (R03661, EC 6.1.1.15). Catalysed by prolyl-tRNA synthetase: P9875_26325.
  L-Serine => L-Seryl-tRNA(Ser). ATP + L-Serine + tRNA(Ser) <=> AMP + Diphosphate + L-Seryl-tRNA(Ser) (R03662, EC 6.1.1.11). Catalysed by seryl-tRNA synthetase: serS (P9875_10700).
  L-Threonine => L-Threonyl-tRNA(Thr). ATP + L-Threonine + tRNA(Thr) <=> AMP + Diphosphate + L-Threonyl-tRNA(Thr) (R03663, EC 6.1.1.3). Catalysed by threonyl-tRNA synthetase: thrS (P9875_19400).
  L-Tryptophan => L-Tryptophanyl-tRNA(Trp). ATP + L-Tryptophan + tRNA(Trp) <=> AMP + Diphosphate + L-Tryptophanyl-tRNA(Trp) (R03664, EC 6.1.1.2). Catalysed by tryptophanyl-tRNA synthetase: trpS (P9875_13750).
  L-Valine => L-Valyl-tRNA(Val). ATP + L-Valine + tRNA(Val) <=> AMP + Diphosphate + L-Valyl-tRNA(Val) (R03665, EC 6.1.1.9). Catalysed by valyl-tRNA synthetase: P9875_05090.
  L-Aspartate => L-Aspartyl-tRNA(Asp). tRNA(Asp) + L-Aspartate + ATP <=> L-Aspartyl-tRNA(Asp) + Diphosphate + AMP (R05577, EC 6.1.1.12). Catalysed by aspartyl-tRNA synthetase: aspS (P9875_03765).
  L-Glutamate => L-Glutamyl-tRNA(Glu). tRNA(Glu) + L-Glutamate + ATP <=> L-Glutamyl-tRNA(Glu) + Diphosphate + AMP (R05578, EC 6.1.1.17). Catalysed by glutamyl-tRNA synthetase: gltX (P9875_11200).
  L-Serine => L-Seryl-tRNA(Sec). ATP + L-Serine + tRNA(Sec) <=> AMP + Diphosphate + L-Seryl-tRNA(Sec) (R08218, EC 6.1.1.11). Catalysed by seryl-tRNA synthetase: serS.
  L-Seryl-tRNA(Sec) => L-Selenocysteinyl-tRNA(Sec). L-Seryl-tRNA(Sec) + Selenophosphoric acid <=> L-Selenocysteinyl-tRNA(Sec) + Orthophosphate (R08219, EC 2.9.1.1). Catalysed by L-seryl-tRNA(Ser) seleniumtransferase: selA (P9875_20305).

Other genes on the map:
  P9875_00855: tRNA-Ala [K14218]
  P9875_00900: tRNA-Ala [K14218]
  P9875_04575: tRNA-Ala [K14218]
  P9875_05975: tRNA-Ala [K14218]
  P9875_06055: tRNA-Ala [K14218]
  P9875_08995: tRNA-Ala [K14218]
  P9875_11205: tRNA-Ala [K14218]
  P9875_11215: tRNA-Ala [K14218]
  P9875_11225: tRNA-Ala [K14218]
  P9875_28495: tRNA-Ala [K14218]
  P9875_28540: tRNA-Ala [K14218]
  P9875_02185: tRNA-Arg [K14219]
  P9875_08515: tRNA-Arg [K14219]
  P9875_12850: tRNA-Arg [K14219]
  P9875_19765: tRNA-Arg [K14219]
  P9875_19775: tRNA-Arg [K14219]
  P9875_19780: tRNA-Arg [K14219]
  P9875_19785: tRNA-Arg [K14219]
  P9875_21750: tRNA-Asn [K14220]
  P9875_21810: tRNA-Asn [K14220]
  P9875_21825: tRNA-Asn [K14220]
  P9875_21830: tRNA-Asn [K14220]
  P9875_00320: tRNA-Asp [K14221]
  P9875_00330: tRNA-Asp [K14221]
  P9875_15090: tRNA-Asp [K14221]
  P9875_15095: tRNA-Asp [K14221]
  P9875_20385: tRNA-Cys [K14222]
  P9875_03520: tRNA-Gln [K14223]
  P9875_11210: tRNA-Glu [K14224]
  P9875_11220: tRNA-Glu [K14224]
  P9875_11230: tRNA-Glu [K14224]
  P9875_11235: tRNA-Glu [K14224]
  P9875_11240: tRNA-Glu [K14224]
  P9875_02915: tRNA-Gly [K14225]
  P9875_17770: tRNA-Gly [K14225]
  P9875_20390: tRNA-Gly [K14225]
  P9875_20395: tRNA-Gly [K14225]
  P9875_20400: tRNA-Gly [K14225]
  P9875_20405: tRNA-Gly [K14225]
  P9875_20410: tRNA-Gly [K14225]
  P9875_27695: tRNA-Gly [K14225]
  P9875_06830: tRNA-His [K14226]
  P9875_00860: tRNA-Ile [K14227]
  P9875_00905: tRNA-Ile [K14227]
  P9875_04570: tRNA-Ile [K14227]
  P9875_05970: tRNA-Ile [K14227]
  P9875_06050: tRNA-Ile [K14227]
  P9875_08990: tRNA-Ile [K14227]
  P9875_28500: tRNA-Ile [K14227]
  P9875_28545: tRNA-Ile [K14227]
  P9875_11585: tRNA-Leu [K14228]
  P9875_11590: tRNA-Leu [K14228]
  P9875_11595: tRNA-Leu [K14228]
  P9875_11605: tRNA-Leu [K14228]
  P9875_15060: tRNA-Leu [K14228]
  P9875_19015: tRNA-Leu [K14228]
  P9875_21400: tRNA-Leu [K14228]
  P9875_27050: tRNA-Leu [K14228]
  P9875_09315: tRNA-Lys [K14229]
  P9875_09320: tRNA-Lys [K14229]
  P9875_09365: tRNA-Lys [K14229]
  P9875_09370: tRNA-Lys [K14229]
  P9875_24470: tRNA-Lys [K14229]
  P9875_11340: tRNA-Met [K14230]
  P9875_11345: tRNA-Met [K14230]
  P9875_24250: tRNA-Met [K14230]
  P9875_24255: tRNA-Met [K14230]
  P9875_25440: tRNA-Ile [K14230]
  P9875_25760: tRNA-Met [K14230]
  P9875_25765: tRNA-Met [K14230]
  P9875_04385: tRNA-Phe [K14231]
  P9875_04450: tRNA-Phe [K14231]
  P9875_01025: tRNA-Pro [K14232]
  P9875_06395: tRNA-Pro [K14232]
  P9875_12845: tRNA-Pro [K14232]
  P9875_22350: tRNA-Pro [K14232]
  P9875_06855: tRNA-Ser [K14233]
  P9875_09565: tRNA-Ser [K14233]
  P9875_10705: tRNA-Ser [K14233]
  P9875_10710: tRNA-Ser [K14233]
  P9875_11730: tRNA-Ser [K14233]
  P9875_01830: tRNA-Thr [K14234]
  P9875_02520: tRNA-Thr [K14234]
  P9875_02920: tRNA-Thr [K14234]
  P9875_25040: tRNA-Thr [K14234]
  P9875_02930: tRNA-Trp [K14235]
  P9875_02910: tRNA-Tyr [K14236]
  P9875_00315: tRNA-Val [K14237]
  P9875_00325: tRNA-Val [K14237]
  P9875_17825: tRNA-Val [K14237]
  P9875_19405: tRNA-Val [K14237]
  P9875_19410: tRNA-Val [K14237]
  P9875_20295: tRNA-Sec [K14238]
